Organism: Spirodela polyrhiza
Source: MapMan bin assignment (MapMan store resource 545)

Nuclear pore complex (31):
spipo0g0032300 spipo10g0041000 spipo13g0037400 spipo13g0037500 spipo15g0006000 spipo15g0011000 spipo16g0051900 spipo18g0006700 spipo1g0050200 spipo1g0064100 spipo1g0064200 spipo1g0111000 spipo1g0120900 spipo21g0002100 spipo21g0036500 spipo22g0044900 spipo23g0003200 spipo24g0011500 spipo24g0031200 spipo26g0015100 spipo28g0013400 spipo2g0021100 spipo3g0014800 spipo3g0014900 spipo4g0007800
spipo5g0000500 spipo6g0011100 spipo6g0024600 spipo6g0054400 spipo8g0040900 spipo9g0062500

Nucleocytoplasmic transport (34):
spipo22g0015600, spipo4g0056000, spipo7g0047600, spipo5g0023600, spipo3g0028500, spipo8g0025100, spipo18g0030700, spipo1g0122300, spipo3g0041800, spipo1g0032800, spipo20g0010000, spipo29g0017000, spipo22g0030500, spipo9g0011400, spipo17g0049600, spipo3g0073800, spipo8g0031000, spipo2g0065300, spipo17g0042600, spipo6g0063900, spipo14g0050300, spipo8g0049500, spipo14g0001300, spipo1g0033800, spipo4g0103600,
spipo24g0027700, spipo29g0003700, spipo18g0015400, spipo23g0033900, spipo1g0004900, spipo15g0045900, spipo15g0025100, spipo4g0029100, spipo29g0017100

MapMan bin: Protein translocation > nucleus
Identifier: 23.5
Parent bin: Protein translocation
Child terms with annotated genes: Protein translocation > nucleus > nuclear pore complex (NPC) (31); Protein translocation > nucleus > nucleocytoplasmic transport (34)
